MapMan bin: Protein biosynthesis > ribosome biogenesis > large ribosomal subunit (LSU) > LSU processome > 60S ribosomal subunit cytoplasmic maturation > maturation factor (NSA2)
Species: Coffea canephora
Database: MapMan bin assignment (PLAZA 5.0)
Identifier: 17.1.2.2.3.3
Parent bin: Protein biosynthesis > ribosome biogenesis > large ribosomal subunit (LSU) > LSU processome > 60S ribosomal subunit cytoplasmic maturation

Genes assigned to this bin (1):
- Cc04_g00390
